One subsystem of AGORA2 Enterococcus mundtii QU 25, a genome-scale metabolic model of Enterococcus mundtii QU 25, version 2.01: 14 reactions and 6 genes.

1. 1-deoxy-D-xylulose 5-phosphate synthase, EC 4.1.3.37
   Glyceraldehyde 3-phosphate + H+ + Pyruvate => CO2 + 1-deoxy-D-xylulose 5-phosphate  (cytosol)
   Genes: EMQU_RS08895
   MetaNetX MNXR55306

2. 1-deoxy-D-xylulose reductoisomerase, EC 1.1.1.267
   1-deoxy-D-xylulose 5-phosphate + H+ + NADPH => 2-C-methyl-D-erythritol 4-phosphate + NADP+  (cytosol)

3. 2-C-methyl-D-erythritol 4-phosphate cytidylyltransferase, EC 2.7.7.60
   2-C-methyl-D-erythritol 4-phosphate + CTP + H+ => 4-(cytidine 5-diphospho)-2-C-methyl-D-erythritol + Diphosphate  (cytosol)
   Genes: EMQU_RS04425
   MetaNetX MNXR69431

4. 4-(cytidine 5-diphospho)-2-C-methyl-D-erythritol kinase, EC 2.7.1.148
   4-(cytidine 5-diphospho)-2-C-methyl-D-erythritol + ATP => 2-phospho-4-(cytidine 5-diphospho)-2-C-methyl-D-erythritol + ADP + H+  (cytosol)
   Genes: EMQU_RS13465
   MetaNetX MNXR1102

5. 2-C-methyl-D-erythritol 2,4-cyclodiphosphate synthase, EC 4.6.1.12
   2-phospho-4-(cytidine 5-diphospho)-2-C-methyl-D-erythritol => 2-C-methyl-D-erythritol 2,4-cyclodiphosphate + CMP  (cytosol)
   MetaNetX MNXR3474

6. 2C-methyl-D-erythritol 2,4 cyclodiphosphate dehydratase, EC 1.17.7.1
   2-C-methyl-D-erythritol 2,4-cyclodiphosphate + NADH => 1-hydroxy-2-methyl-2-(E)-butenyl 4-diphosphate + H2O + NAD+  (cytosol)
   MetaNetX MNXR55700

7. 1-hydroxy-2-methyl-2-(E)-butenyl 4-diphosphate reductase (dmpp), EC 1.17.1.2
   1-hydroxy-2-methyl-2-(E)-butenyl 4-diphosphate + H+ + NADH => Dimethylallyl diphosphate + H2O + NAD+  (cytosol)
   MetaNetX MNXR68731

8. geranylgeranyltransferase, EC 2.5.1.32
   2 2-trans,6-trans,10-trans-geranylgeranyl diphosphate(3-) <=> Prephytoene diphosphate + Diphosphate  (cytosol)
   Genes: EMQU_RS13705
   MetaNetX MNXR71200

9. geranylgeranyltransferase, EC 2.5.1.32
   Prephytoene diphosphate <=> Phytoene + Diphosphate  (cytosol)
   Genes: EMQU_RS13705
   MetaNetX MNXR8603

10. geranylgeranyltransferase, EC 2.5.1.32
   Prephytoene diphosphate <=> 15-cis-Phytoene + Diphosphate  (cytosol)
   Genes: EMQU_RS13705
   MetaNetX MNXR15602

11. geranylgeranyltranstransferase, EC 2.5.1.81
   2-trans,6-trans,10-trans-geranylgeranyl diphosphate(3-) + Isopentenyl diphosphate => all-trans-Pentaprenyl diphosphate + Diphosphate  (cytosol)
   Genes: EMQU_RS13910 or EMQU_RS13915
   MetaNetX MNXR71442

12. trans-pentaprenyltranstransferase, EC 2.5.1.90
   Isopentenyl diphosphate + all-trans-Pentaprenyl diphosphate => all-trans-Hexaprenyl diphosphate + Diphosphate  (cytosol)
   Genes: EMQU_RS13910 or EMQU_RS13915
   MetaNetX MNXR74519

13. trans-hexaprenyltranstransferase, EC 2.5.1.30
   all-trans-Hexaprenyl diphosphate + Isopentenyl diphosphate => all-trans-Heptaprenyl diphosphate + Diphosphate  (cytosol)
   Genes: EMQU_RS13915 and EMQU_RS13910
   MetaNetX MNXR69238

14. all-trans-Heptaprenyltransferase, EC 2.5.1.90
   all-trans-Heptaprenyl diphosphate + Isopentenyl diphosphate => all-trans-Octaprenyl diphosphate + Diphosphate  (cytosol)
   MetaNetX MNXR74518

Genes: EMQU_RS13465, EMQU_RS08895, EMQU_RS13705, EMQU_RS13910, EMQU_RS13915, EMQU_RS04425

Subsystem: Terpenoid backbone biosynthesis